Wighteone and luteone biosynthesis

Organism: Olea europaea var. sylvestris
Source: Plant Reactome R-OES-1119472; GO: flavonoid phytoalexin biosynthetic process (GO:0009716)

Inferred computationally, by protein orthology, from the curated rice pathway; names of forms and residue numbers follow that pathway's proteins.

Part of: Secondary metabolism

Steps, following the curated links (steps without a link are placed after those that make their inputs):

Step 1. genistein+dimethylallyl-PP->lupiwighteone+diphosphate
Reaction: genistein + DMAPP → lupiwighteone + PPi
Location: cytosol
Where:
  DMAPP = prenyl diphosphate
Followed by: step 2, step 3

Step 2. genistein+dimethylallyl-PP->isowighteone+diphosphate
Reaction: genistein + DMAPP → isowighteone + PPi
Location: cytosol
Followed by: step 3

Step 3. genistein+dimethylallyl-PP->wighteone+diphosphate
Reaction: genistein + DMAPP → wighteone + PPi
Location: cytosol

Step 4. 2'-hydroxygenistein+dimethylallyl-PP->luteone+diphosphate
Reaction: 2'-hydroxygenistein + DMAPP → luteone + PPi
Location: cytosol

Step 5. 2'-hydroxygenistein+dimethylallyl-PP->phaseoluteone+diphosphate
Reaction: 2'-hydroxygenistein + DMAPP → phaseoluteone + PPi
Location: cytosol